Organism: Halobacteroides halobius DSM 5150. Proteins placed by automatic annotation (unreviewed entries).

Sub-pathway: 5-phospho-alpha-D-ribose 1-diphosphate from D-ribose 5-phosphate (route I)
Step 1 of 1: ribose-phosphate diphosphokinase (EC 2.7.6.1). Genes: prs (Halha_0099, L0K6X3)
  D-ribose 5-phosphate + ATP = 5-phospho-alpha-D-ribose 1-diphosphate + AMP + H(+) [RHEA:15609]

Not placed at a step:
Member: phosphopentomutase (EC 5.4.2.7). Genes: deoB (Halha_0581, L0K7M8)
  alpha-D-ribose 1-phosphate = D-ribose 5-phosphate [RHEA:18793]
  2-deoxy-alpha-D-ribose 1-phosphate = 2-deoxy-D-ribose 5-phosphate [RHEA:27658]

Pathway: 5-phospho-alpha-D-ribose 1-diphosphate biosynthesis (metabolic intermediate biosynthesis) in Halobacteroides halobius DSM 5150.
